Molybdopterin biosynthesis in Dictyobacter arantiisoli

Class: Cofactor biosynthesis. Proteins placed by automatic annotation (unreviewed entries).

Member: molybdopterin molybdotransferase (EC 2.10.1.1). Genes: KDI_14840 (A0A5A5T8W0)
  adenylyl-molybdopterin + molybdate = Mo-molybdopterin + AMP + H(+) [RHEA:35047]
Member: GTP 3',8-cyclase (EC 4.1.99.22). Genes: moaA (KDI_30710, A0A5A5TDW8)
  GTP + AH2 + S-adenosyl-L-methionine = (8S)-3',8-cyclo-7,8-dihydroguanosine 5'-triphosphate + 5'-deoxyadenosine + L-methionine + A + H(+) [RHEA:49576]
Member: cyclic pyranopterin monophosphate synthase (EC 4.6.1.17). Genes: moaC (KDI_34550, A0A5A5TEA8)
  (8S)-3',8-cyclo-7,8-dihydroguanosine 5'-triphosphate = cyclic pyranopterin phosphate + diphosphate [RHEA:49580]
Other members. Genes: KDI_00970 (A0A5A5T691), KDI_11830 (A0A5A5T9E9)
